Organism: Oryza glumaepatula
Source: PlantRegMap
Method: promoter scan with the factor's binding motif, no further support

Genes with the motif in their promoter (1254):
EPlOGLuG00000000019 EPlOGLuG00000000057 EPlOGLuG00000000068 EPlOGLuG00000000075 EPlOGLuG00000000076 EPlOGLuG00000000126 EPlOGLuG00000000136 EPlOGLuG00000000140 EPlOGLuG00000000157 EPlOGLuG00000000174 EPlOGLuG00000000247 EPlOGLuG00000000274 EPlOGLuG00000000288 EPlOGLuG00000000435 EPlOGLuG00000000462 EPlOGLuG00000000469 EPlOGLuG00000000571 EPlOGLuG00000000613 EPlOGLuG00000000620 EPlOGLuG00000000636 EPlOGLuG00000000643 EPlOGLuG00000000709 EPlOGLuG00000000710 EPlOGLuG00000000766 EPlOGLuG00000000767
EPlOGLuG00000000821 EPlOGLuG00000000892 EPlOGLuG00000000936 EPlOGLuG00000000941 EPlOGLuG00000000957 EPlOGLuG00000001008 EPlOGLuG00000001013 EPlOGLuG00000001024 EPlOGLuG00000001045 EPlOGLuG00000001141 EPlOGLuG00000001201 EPlOGLuG00000001223 EPlOGLuG00000001291 EPlOGLuG00000001307 EPlOGLuG00000001370 EPlOGLuG00000001446 EPlOGLuG00000001542 EPlOGLuG00000001564 EPlOGLuG00000001602 EPlOGLuG00000001624 EPlOGLuG00000001656 EPlOGLuG00000001721 EPlOGLuG00000001729 EPlOGLuG00000001755 EPlOGLuG00000001815
EPlOGLuG00000001866 EPlOGLuG00000001874 EPlOGLuG00000001895 EPlOGLuG00000001922 EPlOGLuG00000001969 EPlOGLuG00000001991 EPlOGLuG00000002065 EPlOGLuG00000002078 EPlOGLuG00000002082 EPlOGLuG00000002094 EPlOGLuG00000002239 EPlOGLuG00000002250 EPlOGLuG00000002257 EPlOGLuG00000002285 EPlOGLuG00000002304 EPlOGLuG00000002324 EPlOGLuG00000002344 EPlOGLuG00000002354 EPlOGLuG00000002359 EPlOGLuG00000002382 EPlOGLuG00000002390 EPlOGLuG00000002417 EPlOGLuG00000002515 EPlOGLuG00000002570 EPlOGLuG00000002580
EPlOGLuG00000002627 EPlOGLuG00000002653 EPlOGLuG00000002694 EPlOGLuG00000002736 EPlOGLuG00000002743 EPlOGLuG00000002746 EPlOGLuG00000002750 EPlOGLuG00000002961 EPlOGLuG00000002963 EPlOGLuG00000002991 EPlOGLuG00000002994 EPlOGLuG00000003013 EPlOGLuG00000003015 EPlOGLuG00000003077 EPlOGLuG00000003089 EPlOGLuG00000003118 EPlOGLuG00000003153 EPlOGLuG00000003192 EPlOGLuG00000003254 EPlOGLuG00000003297 EPlOGLuG00000003331 EPlOGLuG00000003351 EPlOGLuG00000003360 EPlOGLuG00000003392 EPlOGLuG00000003408
EPlOGLuG00000003454 EPlOGLuG00000003473 EPlOGLuG00000003521 EPlOGLuG00000003541 OGLUM01G00560 OGLUM01G00820 OGLUM01G01390 OGLUM01G01460 OGLUM01G01470 OGLUM01G02430 OGLUM01G03390 OGLUM01G03600 OGLUM01G03640 OGLUM01G03860 OGLUM01G03950 OGLUM01G04220 OGLUM01G04310 OGLUM01G04920 OGLUM01G05120 OGLUM01G05670 OGLUM01G05740 OGLUM01G06190 OGLUM01G07140 OGLUM01G07190 OGLUM01G07260
OGLUM01G07330 OGLUM01G07380 OGLUM01G07550 OGLUM01G07660 OGLUM01G07970 OGLUM01G08290 OGLUM01G08870 OGLUM01G09050 OGLUM01G09270 OGLUM01G09280 OGLUM01G09480 OGLUM01G09870 OGLUM01G10110 OGLUM01G11200 OGLUM01G11390 OGLUM01G11610 OGLUM01G11650 OGLUM01G12560 OGLUM01G14040 OGLUM01G14160 OGLUM01G14370 OGLUM01G14770 OGLUM01G14840 OGLUM01G15280 OGLUM01G15630
OGLUM01G16050 OGLUM01G16560 OGLUM01G16820 OGLUM01G17120 OGLUM01G17420 OGLUM01G17820 OGLUM01G19120 OGLUM01G19410 OGLUM01G20550 OGLUM01G20770 OGLUM01G21020 OGLUM01G21110 OGLUM01G21370 OGLUM01G21810 OGLUM01G22640 OGLUM01G22900 OGLUM01G22950 OGLUM01G23350 OGLUM01G24140 OGLUM01G24230 OGLUM01G24330 OGLUM01G25630 OGLUM01G25920 OGLUM01G25930 OGLUM01G26010
OGLUM01G26310 OGLUM01G26580 OGLUM01G26680 OGLUM01G26730 OGLUM01G27170 OGLUM01G28160 OGLUM01G28320 OGLUM01G28420 OGLUM01G29380 OGLUM01G29740 OGLUM01G30360 OGLUM01G30650 OGLUM01G30840 OGLUM01G30960 OGLUM01G32620 OGLUM01G32710 OGLUM01G33280 OGLUM01G33340 OGLUM01G33360 OGLUM01G34120 OGLUM01G34300 OGLUM01G34540 OGLUM01G34690 OGLUM01G34700 OGLUM01G34950
OGLUM01G35090 OGLUM01G35360 OGLUM01G35880 OGLUM01G36140 OGLUM01G36820 OGLUM01G36860 OGLUM01G37050 OGLUM01G37060 OGLUM01G38110 OGLUM01G38430 OGLUM01G38740 OGLUM01G38800 OGLUM01G39380 OGLUM01G39450 OGLUM01G39670 OGLUM01G39720 OGLUM01G40130 OGLUM01G40140 OGLUM01G40640 OGLUM01G40750 OGLUM01G41080 OGLUM01G41900 OGLUM01G41930 OGLUM01G42840 OGLUM01G42990
OGLUM01G43330 OGLUM01G43950 OGLUM01G44690 OGLUM01G45450 OGLUM01G45890 OGLUM01G46000 OGLUM01G46440 OGLUM01G46580 OGLUM01G46680 OGLUM01G46790 OGLUM01G46870 OGLUM01G46930 OGLUM01G47140 OGLUM01G47710 OGLUM01G48000 OGLUM01G48920 OGLUM01G48980 OGLUM01G49450 OGLUM01G50230 OGLUM02G00010 OGLUM02G00020 OGLUM02G00160 OGLUM02G00290 OGLUM02G00620 OGLUM02G01210
OGLUM02G01300 OGLUM02G01320 OGLUM02G01410 OGLUM02G01430 OGLUM02G01520 OGLUM02G01870 OGLUM02G01960 OGLUM02G02300 OGLUM02G02570 OGLUM02G02620 OGLUM02G02830 OGLUM02G03010 OGLUM02G03530 OGLUM02G03610 OGLUM02G03680 OGLUM02G04140 OGLUM02G04280 OGLUM02G04410 OGLUM02G04580 OGLUM02G04950 OGLUM02G05040 OGLUM02G05300 OGLUM02G05690 OGLUM02G05780 OGLUM02G06250
OGLUM02G06350 OGLUM02G06800 OGLUM02G06880 OGLUM02G07230 OGLUM02G07260 OGLUM02G07410 OGLUM02G07640 OGLUM02G07970 OGLUM02G08050 OGLUM02G08660 OGLUM02G08970 OGLUM02G09010 OGLUM02G09550 OGLUM02G09900 OGLUM02G09940 OGLUM02G10140 OGLUM02G10320 OGLUM02G10610 OGLUM02G10650 OGLUM02G10890 OGLUM02G10900 OGLUM02G10910 OGLUM02G12200 OGLUM02G12270 OGLUM02G12320
OGLUM02G13250 OGLUM02G14630 OGLUM02G14760 OGLUM02G15020 OGLUM02G15300 OGLUM02G15620 OGLUM02G15750 OGLUM02G15990 OGLUM02G16330 OGLUM02G16420 OGLUM02G17200 OGLUM02G17360 OGLUM02G17420 OGLUM02G18040 OGLUM02G18250 OGLUM02G18670 OGLUM02G18900 OGLUM02G19440 OGLUM02G20070 OGLUM02G20080 OGLUM02G20430 OGLUM02G20850 OGLUM02G21220 OGLUM02G21310 OGLUM02G21370
OGLUM02G21600 OGLUM02G21660 OGLUM02G22550 OGLUM02G22560 OGLUM02G22820 OGLUM02G24110 OGLUM02G24170 OGLUM02G25640 OGLUM02G25820 OGLUM02G25920 OGLUM02G26350 OGLUM02G26700 OGLUM02G26900 OGLUM02G28360 OGLUM02G28370 OGLUM02G29400 OGLUM02G29480 OGLUM02G29630 OGLUM02G30020 OGLUM02G30170 OGLUM02G30760 OGLUM02G31030 OGLUM02G31290 OGLUM02G31380 OGLUM02G31900
OGLUM02G32040 OGLUM02G32080 OGLUM02G32120 OGLUM02G33040 OGLUM02G33150 OGLUM02G33160 OGLUM02G33960 OGLUM02G34540 OGLUM02G35000 OGLUM02G35400 OGLUM02G35410 OGLUM02G35550 OGLUM02G35710 OGLUM02G36750 OGLUM02G37080 OGLUM02G37460 OGLUM02G37690 OGLUM02G38260 OGLUM02G38620 OGLUM02G38780 OGLUM02G39160 OGLUM02G39280 OGLUM03G00080 OGLUM03G00500 OGLUM03G00600
OGLUM03G00620 OGLUM03G00690 OGLUM03G01750 OGLUM03G02550 OGLUM03G03170 OGLUM03G03280 OGLUM03G03330 OGLUM03G04520 OGLUM03G05420 OGLUM03G05540 OGLUM03G05660 OGLUM03G06170 OGLUM03G06240 OGLUM03G06680 OGLUM03G07130 OGLUM03G07580 OGLUM03G08010 OGLUM03G08170 OGLUM03G08360 OGLUM03G08740 OGLUM03G08780 OGLUM03G09080 OGLUM03G09590 OGLUM03G09890 OGLUM03G10640
OGLUM03G10680 OGLUM03G11020 OGLUM03G11630 OGLUM03G12010 OGLUM03G12290 OGLUM03G12480 OGLUM03G12690 OGLUM03G12700 OGLUM03G13260 OGLUM03G13600 OGLUM03G13710 OGLUM03G14140 OGLUM03G14670 OGLUM03G14990 OGLUM03G15790 OGLUM03G15980 OGLUM03G16400 OGLUM03G16440 OGLUM03G16690 OGLUM03G17150 OGLUM03G17300 OGLUM03G17320 OGLUM03G17330 OGLUM03G17730 OGLUM03G17920
OGLUM03G17960 OGLUM03G18610 OGLUM03G19050 OGLUM03G19730 OGLUM03G19810 OGLUM03G20430 OGLUM03G20440 OGLUM03G21240 OGLUM03G21800 OGLUM03G22300 OGLUM03G22490 OGLUM03G22890 OGLUM03G23630 OGLUM03G23750 OGLUM03G24040 OGLUM03G24050 OGLUM03G24920 OGLUM03G25110 OGLUM03G25180 OGLUM03G25630 OGLUM03G25840 OGLUM03G26950 OGLUM03G27130 OGLUM03G27140 OGLUM03G27440
OGLUM03G27890 OGLUM03G28280 OGLUM03G28350 OGLUM03G28420 OGLUM03G28610 OGLUM03G28740 OGLUM03G28750 OGLUM03G29410 OGLUM03G29940 OGLUM03G30270 OGLUM03G30510 OGLUM03G31220 OGLUM03G31670 OGLUM03G31730 OGLUM03G32000 OGLUM03G32150 OGLUM03G32640 OGLUM03G32660 OGLUM03G32960 OGLUM03G33350 OGLUM03G33490 OGLUM03G33640 OGLUM03G33940 OGLUM03G34460 OGLUM03G34880
OGLUM03G35600 OGLUM03G35610 OGLUM03G35650 OGLUM03G36190 OGLUM03G36340 OGLUM03G37570 OGLUM03G37610 OGLUM03G37730 OGLUM03G37760 OGLUM03G38370 OGLUM03G38820 OGLUM03G38840 OGLUM03G39360 OGLUM03G40050 OGLUM03G40690 OGLUM03G41120 OGLUM03G41580 OGLUM03G41670 OGLUM04G00200 OGLUM04G00390 OGLUM04G00470 OGLUM04G01240 OGLUM04G02080 OGLUM04G02340 OGLUM04G02540
OGLUM04G02690 OGLUM04G02860 OGLUM04G03460 OGLUM04G03730 OGLUM04G04030 OGLUM04G04630 OGLUM04G04640 OGLUM04G05110 OGLUM04G05780 OGLUM04G06100 OGLUM04G06950 OGLUM04G07190 OGLUM04G07430 OGLUM04G07480 OGLUM04G07490 OGLUM04G07590 OGLUM04G07740 OGLUM04G07760 OGLUM04G07970 OGLUM04G08390 OGLUM04G08580 OGLUM04G08690 OGLUM04G09260 OGLUM04G09450 OGLUM04G09550
OGLUM04G09570 OGLUM04G09580 OGLUM04G10490 OGLUM04G10670 OGLUM04G11380 OGLUM04G11490 OGLUM04G11510 OGLUM04G11550 OGLUM04G11780 OGLUM04G12610 OGLUM04G12640 OGLUM04G12670 OGLUM04G13070 OGLUM04G13240 OGLUM04G13430 OGLUM04G13460 OGLUM04G13670 OGLUM04G13820 OGLUM04G14480 OGLUM04G14490 OGLUM04G14850 OGLUM04G15070 OGLUM04G16120 OGLUM04G16830 OGLUM04G16940
OGLUM04G17130 OGLUM04G17430 OGLUM04G17680 OGLUM04G17980 OGLUM04G18370 OGLUM04G19350 OGLUM04G19460 OGLUM04G19760 OGLUM04G20390 OGLUM04G21190 OGLUM04G21300 OGLUM04G21480 OGLUM04G21840 OGLUM04G22030 OGLUM04G22380 OGLUM04G22470 OGLUM04G22500 OGLUM04G22710 OGLUM04G23000 OGLUM04G23050 OGLUM04G23210 OGLUM04G23590 OGLUM04G24760 OGLUM04G25110 OGLUM04G25270
OGLUM04G25580 OGLUM04G25780 OGLUM04G25900 OGLUM04G26120 OGLUM04G27180 OGLUM04G27330 OGLUM04G27920 OGLUM04G28150 OGLUM04G28480 OGLUM04G28750 OGLUM04G28770 OGLUM04G28790 OGLUM04G29140 OGLUM04G29230 OGLUM04G29530 OGLUM04G29920 OGLUM04G29930 OGLUM04G29960 OGLUM04G30160 OGLUM04G30320 OGLUM04G30340 OGLUM04G30720 OGLUM05G00120 OGLUM05G00180 OGLUM05G00240
OGLUM05G00250 OGLUM05G00460 OGLUM05G00580 OGLUM05G00650 OGLUM05G00910 OGLUM05G01280 OGLUM05G01500 OGLUM05G01760 OGLUM05G02450 OGLUM05G02560 OGLUM05G02590 OGLUM05G02890 OGLUM05G03040 OGLUM05G03100 OGLUM05G03150 OGLUM05G03740 OGLUM05G03770 OGLUM05G04510 OGLUM05G04810 OGLUM05G05520 OGLUM05G05670 OGLUM05G06190 OGLUM05G07000 OGLUM05G07020 OGLUM05G07290
OGLUM05G07480 OGLUM05G07800 OGLUM05G08030 OGLUM05G08090 OGLUM05G08210 OGLUM05G08240 OGLUM05G08600 OGLUM05G08620 OGLUM05G08730 OGLUM05G09140 OGLUM05G09180 OGLUM05G09370 OGLUM05G10140 OGLUM05G10210 OGLUM05G10250 OGLUM05G10680 OGLUM05G10950 OGLUM05G11180 OGLUM05G11530 OGLUM05G11600 OGLUM05G11830 OGLUM05G12070 OGLUM05G12180 OGLUM05G12200 OGLUM05G12300
OGLUM05G12700 OGLUM05G12880 OGLUM05G13000 OGLUM05G13300 OGLUM05G13780 OGLUM05G14600 OGLUM05G14630 OGLUM05G14960 OGLUM05G15070 OGLUM05G15210 OGLUM05G15350 OGLUM05G15470 OGLUM05G15750 OGLUM05G16570 OGLUM05G16670 OGLUM05G16730 OGLUM05G16920 OGLUM05G17190 OGLUM05G17650 OGLUM05G17930 OGLUM05G18230 OGLUM05G18660 OGLUM05G18860 OGLUM05G19100 OGLUM05G19700
OGLUM05G19770 OGLUM05G20410 OGLUM05G20430 OGLUM05G20570 OGLUM05G21310 OGLUM05G21320 OGLUM05G21750 OGLUM05G21840 OGLUM05G21930 OGLUM05G23000 OGLUM05G23220 OGLUM05G23270 OGLUM05G24010 OGLUM05G24190 OGLUM05G24910 OGLUM05G25600 OGLUM05G25900 OGLUM05G25940 OGLUM05G26200 OGLUM05G26360 OGLUM05G26740 OGLUM05G26810 OGLUM05G26980 OGLUM05G27320 OGLUM05G27690
OGLUM05G27730 OGLUM05G28310 OGLUM05G28640 OGLUM05G28670 OGLUM05G28780 OGLUM05G29110 OGLUM05G29140 OGLUM05G29360 OGLUM05G29590 OGLUM06G00540 OGLUM06G00660 OGLUM06G00920 OGLUM06G01420 OGLUM06G03000 OGLUM06G03150 OGLUM06G03460 OGLUM06G03830 OGLUM06G03900 OGLUM06G03930 OGLUM06G04090 OGLUM06G04200 OGLUM06G04840 OGLUM06G04860 OGLUM06G05120 OGLUM06G06470
OGLUM06G07790 OGLUM06G09240 OGLUM06G09690 OGLUM06G10130 OGLUM06G10300 OGLUM06G10460 OGLUM06G11060 OGLUM06G12240 OGLUM06G12460 OGLUM06G12910 OGLUM06G13150 OGLUM06G13580 OGLUM06G13640 OGLUM06G13880 OGLUM06G14110 OGLUM06G14190 OGLUM06G14360 OGLUM06G14880 OGLUM06G15550 OGLUM06G16530 OGLUM06G16590 OGLUM06G16610 OGLUM06G16970 OGLUM06G17710 OGLUM06G17950
OGLUM06G18850 OGLUM06G19130 OGLUM06G19590 OGLUM06G20000 OGLUM06G20340 OGLUM06G20430 OGLUM06G20740 OGLUM06G21310 OGLUM06G21330 OGLUM06G21510 OGLUM06G21560 OGLUM06G22120 OGLUM06G22680 OGLUM06G22870 OGLUM06G22920 OGLUM06G22980 OGLUM06G23150 OGLUM06G23430 OGLUM06G24990 OGLUM06G25170 OGLUM06G25240 OGLUM06G25910 OGLUM06G26370 OGLUM06G26500 OGLUM06G26760
OGLUM06G26840 OGLUM06G26890 OGLUM06G27140 OGLUM06G27320 OGLUM06G27540 OGLUM06G27810 OGLUM06G28250 OGLUM06G28310 OGLUM06G28760 OGLUM06G29000 OGLUM06G29140 OGLUM06G29180 OGLUM06G29350 OGLUM06G29430 OGLUM06G29590 OGLUM06G29610 OGLUM06G29690 OGLUM07G00040 OGLUM07G00140 OGLUM07G00150 OGLUM07G00180 OGLUM07G00570 OGLUM07G00690 OGLUM07G00720 OGLUM07G00920
OGLUM07G01000 OGLUM07G01150 OGLUM07G01900 OGLUM07G01910 OGLUM07G02610 OGLUM07G02720 OGLUM07G03070 OGLUM07G03170 OGLUM07G03210 OGLUM07G03410 OGLUM07G03840 OGLUM07G03940 OGLUM07G04250 OGLUM07G04330 OGLUM07G04710 OGLUM07G05010 OGLUM07G05970 OGLUM07G06300 OGLUM07G06450 OGLUM07G06470 OGLUM07G06660 OGLUM07G06870 OGLUM07G07120 OGLUM07G07520 OGLUM07G08040
OGLUM07G08440 OGLUM07G09020 OGLUM07G09690 OGLUM07G09790 OGLUM07G09880 OGLUM07G10000 OGLUM07G11720 OGLUM07G11900 OGLUM07G12020 OGLUM07G12910 OGLUM07G12990 OGLUM07G13020 OGLUM07G13030 OGLUM07G13420 OGLUM07G13500 OGLUM07G13800 OGLUM07G13900 OGLUM07G13940 OGLUM07G14450 OGLUM07G14490 OGLUM07G14500 OGLUM07G14640 OGLUM07G15140 OGLUM07G15160 OGLUM07G15510
OGLUM07G15980 OGLUM07G16090 OGLUM07G16180 OGLUM07G16440 OGLUM07G16470 OGLUM07G16810 OGLUM07G17530 OGLUM07G17560 OGLUM07G17680 OGLUM07G17860 OGLUM07G18310 OGLUM07G18910 OGLUM07G18930 OGLUM07G19150 OGLUM07G19270 OGLUM07G19310 OGLUM07G19620 OGLUM07G20060 OGLUM07G20550 OGLUM07G21620 OGLUM07G22560 OGLUM07G23020 OGLUM07G23080 OGLUM07G24060 OGLUM07G24270
OGLUM07G24880 OGLUM07G24910 OGLUM07G25060 OGLUM07G25160 OGLUM07G25970 OGLUM07G26040 OGLUM07G26700 OGLUM07G27110 OGLUM07G27330 OGLUM07G27400 OGLUM08G00280 OGLUM08G00300 OGLUM08G00330 OGLUM08G00580 OGLUM08G01120 OGLUM08G01560 OGLUM08G01660 OGLUM08G02490 OGLUM08G02730 OGLUM08G03070 OGLUM08G03200 OGLUM08G03210 OGLUM08G03240 OGLUM08G03300 OGLUM08G03450
OGLUM08G03660 OGLUM08G04140 OGLUM08G04500 OGLUM08G04570 OGLUM08G04780 OGLUM08G04790 OGLUM08G05110 OGLUM08G05450 OGLUM08G05560 OGLUM08G05620 OGLUM08G05660 OGLUM08G06680 OGLUM08G06750 OGLUM08G06840 OGLUM08G06950 OGLUM08G07160 OGLUM08G07330 OGLUM08G07490 OGLUM08G07580 OGLUM08G07860 OGLUM08G08220 OGLUM08G08930 OGLUM08G09320 OGLUM08G09350 OGLUM08G10370
OGLUM08G10950 OGLUM08G10960 OGLUM08G11040 OGLUM08G11050 OGLUM08G12260 OGLUM08G12440 OGLUM08G12480 OGLUM08G12590 OGLUM08G12790 OGLUM08G13440 OGLUM08G13680 OGLUM08G13800 OGLUM08G14010 OGLUM08G14150 OGLUM08G14210 OGLUM08G14960 OGLUM08G15130 OGLUM08G15200 OGLUM08G15660 OGLUM08G16040 OGLUM08G16760 OGLUM08G17220 OGLUM08G17830 OGLUM08G18070 OGLUM08G18150
OGLUM08G18510 OGLUM08G19510 OGLUM08G19940 OGLUM08G20550 OGLUM08G20920 OGLUM08G21100 OGLUM08G21210 OGLUM08G21290 OGLUM08G21960 OGLUM08G22170 OGLUM08G22390 OGLUM08G23230 OGLUM08G24150 OGLUM08G24160 OGLUM08G24640 OGLUM08G24830 OGLUM08G24940 OGLUM08G25450 OGLUM09G00130 OGLUM09G00140 OGLUM09G00830 OGLUM09G01000 OGLUM09G01390 OGLUM09G01500 OGLUM09G01720
OGLUM09G01840 OGLUM09G01890 OGLUM09G01900 OGLUM09G01910 OGLUM09G01990 OGLUM09G02540 OGLUM09G02570 OGLUM09G02650 OGLUM09G02740 OGLUM09G03380 OGLUM09G04170 OGLUM09G04290 OGLUM09G04490 OGLUM09G04580 OGLUM09G04680 OGLUM09G05110 OGLUM09G05220 OGLUM09G05400 OGLUM09G05530 OGLUM09G05600 OGLUM09G06210 OGLUM09G07360 OGLUM09G07490 OGLUM09G07620 OGLUM09G08180
OGLUM09G08270 OGLUM09G08440 OGLUM09G08720 OGLUM09G08920 OGLUM09G09560 OGLUM09G10450 OGLUM09G10850 OGLUM09G11010 OGLUM09G11890 OGLUM09G12030 OGLUM09G12110 OGLUM09G12390 OGLUM09G12400 OGLUM09G12860 OGLUM09G12940 OGLUM09G13740 OGLUM09G13760 OGLUM09G13960 OGLUM09G14220 OGLUM09G14630 OGLUM09G14870 OGLUM09G15170 OGLUM09G15240 OGLUM09G15480 OGLUM09G15630
OGLUM09G15700 OGLUM09G15830 OGLUM09G15870 OGLUM09G16180 OGLUM09G16350 OGLUM09G16790 OGLUM09G17050 OGLUM09G17130 OGLUM09G17470 OGLUM09G18230 OGLUM09G18320 OGLUM09G18380 OGLUM09G18410 OGLUM09G19380 OGLUM09G20870 OGLUM09G21140 OGLUM09G21170 OGLUM09G21270 OGLUM10G00080 OGLUM10G00260 OGLUM10G00620 OGLUM10G00890 OGLUM10G01020 OGLUM10G01440 OGLUM10G01920
OGLUM10G02200 OGLUM10G02370 OGLUM10G02450 OGLUM10G02470 OGLUM10G02550 OGLUM10G04000 OGLUM10G04130 OGLUM10G04240 OGLUM10G04330 OGLUM10G04380 OGLUM10G04790 OGLUM10G05260 OGLUM10G05330 OGLUM10G05620 OGLUM10G05730 OGLUM10G06350 OGLUM10G06390 OGLUM10G06590 OGLUM10G06960 OGLUM10G07640 OGLUM10G07910 OGLUM10G08560 OGLUM10G09090 OGLUM10G09940 OGLUM10G10470
OGLUM10G10960 OGLUM10G11120 OGLUM10G11450 OGLUM10G12120 OGLUM10G12610 OGLUM10G12760 OGLUM10G12840 OGLUM10G13180 OGLUM10G13220 OGLUM10G13490 OGLUM10G13640 OGLUM10G13850 OGLUM10G14040 OGLUM10G14500 OGLUM10G15430 OGLUM10G15810 OGLUM10G16130 OGLUM10G16420 OGLUM10G16590 OGLUM10G16600 OGLUM10G16830 OGLUM10G16940 OGLUM10G17150 OGLUM10G17350 OGLUM10G17700
OGLUM10G17960 OGLUM10G18140 OGLUM10G18560 OGLUM10G19430 OGLUM10G19580 OGLUM11G00030 OGLUM11G00090 OGLUM11G00130 OGLUM11G00290 OGLUM11G00500 OGLUM11G00930 OGLUM11G01050 OGLUM11G01110 OGLUM11G02130 OGLUM11G02140 OGLUM11G02340 OGLUM11G02610 OGLUM11G03190 OGLUM11G03480 OGLUM11G03790 OGLUM11G04060 OGLUM11G04180 OGLUM11G04410 OGLUM11G04670 OGLUM11G05040
OGLUM11G05090 OGLUM11G05430 OGLUM11G05540 OGLUM11G06730 OGLUM11G06750 OGLUM11G07040 OGLUM11G07110 OGLUM11G07820 OGLUM11G07900 OGLUM11G07970 OGLUM11G08830 OGLUM11G08840 OGLUM11G09120 OGLUM11G09320 OGLUM11G09640 OGLUM11G09660 OGLUM11G10130 OGLUM11G10650 OGLUM11G10660 OGLUM11G10670 OGLUM11G11260 OGLUM11G11340 OGLUM11G11770 OGLUM11G11780 OGLUM11G11970
OGLUM11G13490 OGLUM11G14280 OGLUM11G14360 OGLUM11G14440 OGLUM11G14660 OGLUM11G14700 OGLUM11G14720 OGLUM11G14830 OGLUM11G14940 OGLUM11G15030 OGLUM11G15390 OGLUM11G15570 OGLUM11G15980 OGLUM11G16290 OGLUM11G16430 OGLUM11G16560 OGLUM11G16610 OGLUM11G16840 OGLUM11G17140 OGLUM11G17620 OGLUM11G18310 OGLUM11G18360 OGLUM11G18470 OGLUM11G19130 OGLUM11G19200
OGLUM11G20290 OGLUM11G20750 OGLUM11G20840 OGLUM11G20850 OGLUM11G21170 OGLUM11G21830 OGLUM11G21910 OGLUM11G21960 OGLUM11G22860 OGLUM11G23010 OGLUM11G23090 OGLUM12G00470 OGLUM12G00780 OGLUM12G00870 OGLUM12G00880 OGLUM12G00970 OGLUM12G01080 OGLUM12G01090 OGLUM12G01180 OGLUM12G01200 OGLUM12G01520 OGLUM12G01660 OGLUM12G01850 OGLUM12G04270 OGLUM12G04370
OGLUM12G04630 OGLUM12G04970 OGLUM12G06050 OGLUM12G06160 OGLUM12G06200 OGLUM12G06240 OGLUM12G06400 OGLUM12G06580 OGLUM12G06840 OGLUM12G08540 OGLUM12G08640 OGLUM12G08890 OGLUM12G09870 OGLUM12G10270 OGLUM12G10680 OGLUM12G11040 OGLUM12G11510 OGLUM12G11730 OGLUM12G11900 OGLUM12G12310 OGLUM12G12580 OGLUM12G12920 OGLUM12G13040 OGLUM12G13340 OGLUM12G13380
OGLUM12G13860 OGLUM12G14360 OGLUM12G14690 OGLUM12G15070 OGLUM12G15440 OGLUM12G15890 OGLUM12G16860 OGLUM12G17480 OGLUM12G17620 OGLUM12G17750 OGLUM12G17870 OGLUM12G18610 OGLUM12G18760 OGLUM12G19130 OGLUM12G19290 OGLUM12G19300 OGLUM12G19320 OGLUM12G19470 OGLUM12G19570 OGLUM12G20210 OGLUM12G20280 OGLUM12G20510 OGLUM12G20750 OGLUM12G21050 OGLUM12G21180
OGLUM12G21450 OGLUM12G21600 OGLUM12G21830 OGLUM12G22000

Regulon: OGLUM01G42610 targets
